One subsystem of EMBL GEMs Friedmanniella sagamiharensis DSM 21743, a genome-scale metabolic model of Friedmanniella sagamiharensis DSM 21743: 3 reactions and 4 genes.
The model file names no subsystems; reactions are grouped by the subsystem or pathway that their identifiers have in BiGG, VMH, KEGG or MetaCyc, so a group may be only a fragment of its pathway.

reaction | equation | compartment | EC | gene rule | PMID
HPA permease | H+ [periplasm] + 3 Hydroxyphenylacetic acid [periplasm] => H+ [cytosol] + 3 Hydroxyphenylacetic acid [cytosol] | several | - | WP_091072827.1 or WP_091074183.1 | -
HPA monooxygenase | H+ + NADH + O2 + 3 Hydroxyphenylacetic acid => H2O + NAD+ + 3-4-Dihydroxyphenylacetate | cytosol | 1.14.14.9 | - | -
Phenylacetic acid transport via outer membrane porin | Phenylacetic acid [extracellular space] <=> Phenylacetic acid [periplasm] | several | - | WP_091073842.1 or WP_091079450.1 | -

Subsystem: Aromatic Acid Breakdown